L-threonine degradation via oxydo-reductase pathway in Chryseobacterium lacus

Class: Amino-acid degradation. Proteins placed by automatic annotation (unreviewed entries).

Sub-pathway: glycine from L-threonine
Step 2 of 2: glycine C-acetyltransferase (EC 2.3.1.29). Genes: kbl (DQ356_10520, A0A368MZE1)
  glycine + acetyl-CoA = (2S)-2-amino-3-oxobutanoate + CoA [RHEA:20736]
